# Oxidative phosphorylation - Turicibacter faecis
KEGG pathway tfc00190
Organism: Turicibacter faecis (Prokaryotes > Bacteria > other Bacillota > Turicibacter)
Genes are placed on KEGG's reference pathway by orthology. The organism may not use every step.
Only part of this genome's gene assignments is listed here.
Class: Metabolism > Energy metabolism

Genes
atpA_2 (T23_18500): F-type H+-transporting ATPase subunit a [K02108]
atpF (T23_18480): F-type H+-transporting ATPase subunit b [K02109]
atpE (T23_18490): F-type H+-transporting ATPase subunit c [K02110]
atpA_1 (T23_18460): F-type H+/Na+-transporting ATPase subunit alpha [K02111; EC 7.1.2.2, 7.2.2.1]
atpD (T23_18440): F-type H+/Na+-transporting ATPase subunit beta [K02112; EC 7.1.2.2, 7.2.2.1]
atpH (T23_18470): F-type H+-transporting ATPase subunit delta [K02113]
atpC (T23_18430): F-type H+-transporting ATPase subunit epsilon [K02114]
atpG (T23_18450): F-type H+-transporting ATPase subunit gamma [K02115]
T23_15800: NADH:quinone reductase (non-electrogenic) [K03885; EC 1.6.5.9]
ppaX (T23_02410): pyrophosphatase PpaX [K06019; EC 3.6.1.1]
ppaC (T23_12850): manganese-dependent inorganic pyrophosphatase [K15986; EC 3.6.1.1]

Modules complete in this genome
F-type ATPase, prokaryotes and chloroplasts (M00157)
